EMBL GEMs Thiorhodospira sibirica ATCC 700588: Transport, Outer Membrane Porin
Organism: Thiorhodospira sibirica ATCC 700588
123 reactions and 4 genes.
The model file names no subsystems; reactions are grouped by the subsystem or pathway that their identifiers have in BiGG, VMH, KEGG or MetaCyc, so a group may be only a fragment of its pathway.

- L-alanine-D-glutamate-meso-2,6-diaminoheptanedioate [extracellular space] <-> L-alanine-D-glutamate-meso-2,6-diaminoheptanedioate [periplasm]. LalaDgluMdap (tripeptide) transport via diffusion (extracellular to periplasm), encoded by WP_006787889.1.
- 4-Hydroxyphenylacetaldehyde [extracellular space] <-> 4-Hydroxyphenylacetaldehyde [periplasm]. 4-hydroxyphenylacetaldehyde transport via diffusion (extracellular to periplasm), encoded by WP_006787889.1.
- L-alanine-D-glutamate-meso-2,6-diaminoheptanedioate-D-alanine [extracellular space] <-> L-alanine-D-glutamate-meso-2,6-diaminoheptanedioate-D-alanine [periplasm]. LalaDgluMdapDala (pentapeptide) transport via diffusion (extracellular to periplasm), encoded by WP_006787889.1.
- 4-Aminobutanoate [extracellular space] <-> 4-Aminobutanoate [periplasm]. 4-aminobutyrate transport via diffusion (extracellular to periplasm), encoded by WP_006787889.1.
- Acetaldehyde [extracellular space] <-> Acetaldehyde [periplasm]. Acetaldehyde transport via diffusion (extracellular to periplasm), encoded by WP_006787889.1.
- Acetate [extracellular space] <-> Acetate [periplasm]. Acetate transport via diffusion (extracellular to periplasm), encoded by WP_006787889.1 or WP_050984824.1 or WP_083824681.1.
- Adenine [extracellular space] <-> Adenine [periplasm]. Adenine transport via diffusion (extracellular to periplasm), encoded by WP_006787889.1.
- Agmatine [extracellular space] <-> Agmatine [periplasm]. Agmatine transport via diffusion (extracellular to periplasm), encoded by WP_006787889.1.
- D-Alanyl-D-alanine [extracellular space] <-> D-Alanyl-D-alanine [periplasm]. D-alanyl-D-alanine (DalaDala) transport via diffusion (extracellular to periplasm), encoded by WP_006787889.1.
- L-Alanine [extracellular space] <-> L-Alanine [periplasm]. L-alanine transport via diffusion (extracellular to periplasm), encoded by WP_006787889.1.
- N-Acetyl-D-glucosamine(anhydrous)N-Acetylmuramic acid [extracellular space] <-> N-Acetyl-D-glucosamine(anhydrous)N-Acetylmuramic acid [periplasm]. GlcNAc-anhMurNAc transport via diffusion (extracellular to periplasm), encoded by WP_006787889.1.
- L-Arabinose [extracellular space] <-> L-Arabinose [periplasm]. L-arabinose transport via diffusion (extracellular to periplasm), encoded by WP_006787889.1.
- L-Arginine [extracellular space] <-> L-Arginine [periplasm]. L-arginine transport via diffusion (extracellular to periplasm), encoded by WP_006787889.1.
- L-Asparagine [extracellular space] <-> L-Asparagine [periplasm]. L-asparagine transport via diffusion (extracellular to periplasm), encoded by WP_006787889.1.
- Arsenite [extracellular space] <-> Arsenite [periplasm]. Arsenite transport via diffusion (extracellular to periplasm), encoded by WP_006787889.1.
- L-Aspartate [extracellular space] <-> L-Aspartate [periplasm]. L-aspartate transport via diffusion (extracellular to periplasm), encoded by WP_006787889.1.
- Butyrate (n-C4:0) [extracellular space] <-> Butyrate (n-C4:0) [periplasm]. Butyrate transport via diffusion (extracellular to periplasm), encoded by WP_006787889.1 or WP_050984824.1 or WP_083824681.1.
- Calcium [extracellular space] <-> Calcium [periplasm]. Calcium (Ca+2) transport via diffusion (extracellular to periplasm) (EC 3.6.3.8), encoded by WP_006787889.1 or WP_050984824.1 or WP_083824681.1.
- Cadmium [extracellular space] <-> Cadmium [periplasm]. Cadmium (Cd+2) transport via diffusion (extracellular to periplasm), encoded by WP_006787889.1 or WP_050984824.1 or WP_083824681.1.
- Cys-Gly [extracellular space] <-> Cys-Gly [periplasm]. L-Cysteinylglycine transport via diffusion (extracellular to periplasm), encoded by WP_006787889.1.
- Choline [extracellular space] <-> Choline [periplasm]. Choline transport via diffusion (extracellular to periplasm), encoded by WP_006787889.1.
- N,N'-diacetylchitobiose [extracellular space] <-> N,N'-diacetylchitobiose [periplasm]. Chitobiose transport via diffusion (extracellular to periplasm), encoded by WP_006787889.1.
- Citrate [extracellular space] <-> Citrate [periplasm]. Citrate transport via diffusion (extracellular to periplasm), encoded by WP_006787889.1.
- Chloride [extracellular space] <-> Chloride [periplasm]. Chloride (Cl-1) transport via diffusion (extracellular to periplasm), encoded by WP_006787889.1 or WP_050984824.1 or WP_083824681.1.
- Chloramphenicol [extracellular space] <-> Chloramphenicol [periplasm]. Chloramphenicol transport via diffusion (extracellular to periplasm), encoded by WP_006787889.1.
- CO2 [extracellular space] <-> CO2 [periplasm]. CO2 transport via diffusion (extracellular to periplasm), encoded by WP_006787889.1 or WP_050984824.1 or WP_083824681.1.
- Co2+ [extracellular space] <-> Co2+ [periplasm]. Cobalt (Co+2) transport via diffusion (extracellular to periplasm), encoded by WP_006787889.1 or WP_050984824.1 or WP_083824681.1.
- Cytosine [extracellular space] <-> Cytosine [periplasm]. Cytosine transport via diffusion (extracellular to periplasm), encoded by WP_006787889.1.
- Cu2+ [extracellular space] <-> Cu2+ [periplasm]. Copper (Cu+2) transport via diffusion (extracellular to periplasm), encoded by WP_006787889.1 or WP_050984824.1 or WP_083824681.1.
- Hydrogen cyanide [extracellular space] <-> Hydrogen cyanide [periplasm]. Cyanide transport via diffusion (extracellular to periplasm), encoded by WP_006787889.1.
- Cytidine [extracellular space] <-> Cytidine [periplasm]. Cytidine transport via diffusion (extracellular to periplasm), encoded by WP_006787889.1.
- D-Alanine [extracellular space] <-> D-Alanine [periplasm]. D-Alanine transport via diffusion (extracellular to periplasm), encoded by WP_006787889.1.
- D Arabinose [extracellular space] <-> D Arabinose [periplasm]. D-arabinose transport via diffusion (extracellular to periplasm), encoded by WP_006787889.1.
- D-Lactate [extracellular space] <-> D-Lactate [periplasm]. D-lactate transport via diffusion (extracellular to periplasm), encoded by WP_006787889.1.
- Dimethyl sulfoxide [extracellular space] <-> Dimethyl sulfoxide [periplasm]. Dimethyl sulfoxide transport via diffusion (extracellular to periplasm), encoded by WP_006787889.1.
- Dimethyl sulfide [extracellular space] <-> Dimethyl sulfide [periplasm]. Dimethyl sulfide transport via diffusion (extracellular to periplasm), encoded by WP_006787889.1.
- Doxorubicin [extracellular space] <-> Doxorubicin [periplasm]. Doxorubicin transport via diffusion (extracellular to periplasm), encoded by WP_006787889.1.
- Ethanol [extracellular space] <-> Ethanol [periplasm]. Ethanol transport via diffusion (extracellular to periplasm), encoded by WP_006787889.1 or WP_050984824.1 or WP_083824681.1.
- Formaldehyde [extracellular space] <-> Formaldehyde [periplasm]. Formaldehyde transport via diffusion (extracellular to periplasm), encoded by WP_006787889.1.
- Fe2+ [extracellular space] <-> Fe2+ [periplasm]. Iron (II) transport via diffusion (extracellular to periplasm), encoded by WP_006787889.1 or WP_050984824.1 or WP_083824681.1.
- Fe3+ [extracellular space] <-> Fe3+ [periplasm]. Iron (III) transport via diffusion (extracellular to periplasm), encoded by WP_006787889.1 or WP_050984824.1 or WP_083824681.1.
- Formate [extracellular space] <-> Formate [periplasm]. Formate transport via diffusion (extracellular to periplasm), encoded by WP_006787889.1 or WP_050984824.1 or WP_083824681.1.
- Fumarate [extracellular space] <-> Fumarate [periplasm]. Fumarate transport via diffusion (extracellular to periplasm), encoded by WP_006787889.1.
- Fusidic acid [extracellular space] <-> Fusidic acid [periplasm]. Fusidic acid transport via diffusion (extracellular to periplasm), encoded by WP_006787889.1.
- Sn-Glycero-3-phosphocholine [extracellular space] <-> Sn-Glycero-3-phosphocholine [periplasm]. Glycero-3-phosphocholine transport via diffusion (extracellular to periplasm), encoded by WP_006787889.1.
- Sn-Glycero-3-phosphoethanolamine [extracellular space] <-> Sn-Glycero-3-phosphoethanolamine [periplasm]. Glycero-3-phosphoethanolamine transport via diffusion (extracellular to periplasm), encoded by WP_006787889.1.
- Glycerophosphoglycerol [extracellular space] <-> Glycerophosphoglycerol [periplasm]. Glycerophoglycerol transport via diffusion (extracellular to periplasm), encoded by WP_006787889.1.
- Sn-Glycero-3-phospho-1-inositol [extracellular space] <-> Sn-Glycero-3-phospho-1-inositol [periplasm]. Glycero-3-phospho-1-inositol transport via diffusion (extracellular to periplasm), encoded by WP_006787889.1.
- Glycerophosphoserine [extracellular space] <-> Glycerophosphoserine [periplasm]. Glycerophosphserine transport via diffusion (extracellular to periplasm), encoded by WP_006787889.1.
- D-Gluconate [extracellular space] <-> D-Gluconate [periplasm]. D-gluconate transport via diffusion (extracellular to periplasm), encoded by WP_006787889.1.
- D-Glucose [extracellular space] <-> D-Glucose [periplasm]. Glucose transport via diffusion (extracellular to periplasm), encoded by WP_006787889.1.
- D-Glucuronate [extracellular space] <-> D-Glucuronate [periplasm]. D-glucuronat transport via diffusion (extracellular to periplasm), encoded by WP_006787889.1 or WP_050984824.1 or WP_083824681.1.
- L-Glutamine [extracellular space] <-> L-Glutamine [periplasm]. L-glutamine transport via diffusion (extracellular to periplasm), encoded by WP_006787889.1.
- L-Glutamate [extracellular space] <-> L-Glutamate [periplasm]. L-glutamate transport via diffusion (extracellular to periplasm), encoded by WP_006787889.1.
- Glycine betaine [extracellular space] <-> Glycine betaine [periplasm]. Glycine betaine transport via diffusion (extracellular to periplasm), encoded by WP_006787889.1.
- Glycerol 2-phosphate [extracellular space] <-> Glycerol 2-phosphate [periplasm]. Glycerol-2-phosphate transport via diffusion (extracellular to periplasm), encoded by WP_006787889.1.
- Glycerol 3-phosphate [extracellular space] <-> Glycerol 3-phosphate [periplasm]. Glycerol-3-phosphate transport via diffusion (extracellular to periplasm), encoded by WP_006787889.1.
- Glycolate [extracellular space] <-> Glycolate [periplasm]. Glycolate transport via diffusion (extracellular to periplasm), encoded by WP_006787889.1.
- Glycerol [extracellular space] <-> Glycerol [periplasm]. Glycerol transport via diffusion (extracellular to periplasm), encoded by WP_006787889.1 or WP_050984824.1 or WP_083824681.1.
- Glycine [extracellular space] <-> Glycine [periplasm]. Glycine transport via diffusion (extracellular to periplasm), encoded by WP_006787889.1.
- Hydrogen peroxide [extracellular space] <-> Hydrogen peroxide [periplasm]. Hydrogen peroxide transport via diffusion (external), encoded by WP_006787889.1.
- H2O [extracellular space] <-> H2O [periplasm]. H2O transport via diffusion (extracellular to periplasm), encoded by WP_006786678.1 or WP_006787889.1 or WP_050984824.1 or WP_083824681.1 (can also be spontaneous).
- Hydrogen sulfide [extracellular space] <-> Hydrogen sulfide [periplasm]. H2s transport via diffusion (extracellular to periplasm), encoded by WP_006787889.1.
- H2 [extracellular space] <-> H2 [periplasm]. Hydrogen transport via diffusion (extracellular to periplasm), encoded by WP_006787889.1 or WP_050984824.1 or WP_083824681.1.
- L-Histidine [extracellular space] <-> L-Histidine [periplasm]. L-histidine transport via diffusion (extracellular to periplasm), encoded by WP_006787889.1.
- H+ [extracellular space] <-> H+ [periplasm]. Proton transport via diffusion (extracellular to periplasm), encoded by WP_006787889.1 or WP_050984824.1 or WP_083824681.1.
- Hexanoate (n-C6:0) [extracellular space] <-> Hexanoate (n-C6:0) [periplasm]. Hexanoate transport via diffusion (extracellular to periplasm), encoded by WP_006787889.1.
- Hypoxanthine [extracellular space] <-> Hypoxanthine [periplasm]. Hypoxanthine transport via diffusion (extracellular to periplasm), encoded by WP_006787889.1 or WP_050984824.1 or WP_083824681.1.
- L-Isoleucine [extracellular space] <-> L-Isoleucine [periplasm]. L-isoleucine transport via diffusion (extracellular to periplasm), encoded by WP_006787889.1 or WP_050984824.1 or WP_083824681.1.
- Indole [extracellular space] <-> Indole [periplasm]. Indole transport via diffusion (extracellular to periplasm), encoded by WP_006787889.1.
- Myo-Inositol [extracellular space] <-> Myo-Inositol [periplasm]. Inositol transport via diffusion (extracellular to periplasm), encoded by WP_006787889.1.
- Potassium [extracellular space] <-> Potassium [periplasm]. Potassium transport via diffusion (extracellular to periplasm), encoded by WP_006787889.1 or WP_050984824.1 or WP_083824681.1.
- Lactose [extracellular space] <-> Lactose [periplasm]. Lactose transport via diffusion (extracellular to periplasm), encoded by WP_006787889.1.
- L-Leucine [extracellular space] <-> L-Leucine [periplasm]. L-leucine transport via diffusion (extracellular to periplasm), encoded by WP_006787889.1 or WP_050984824.1 or WP_083824681.1.
- Lipoate [extracellular space] <-> Lipoate [periplasm]. Lipoate transport via diffusion (extracellular to periplasm), encoded by WP_006787889.1.
- L-Malate [extracellular space] <-> L-Malate [periplasm]. Malate transport via diffusion (extracellular to periplasm), encoded by WP_006787889.1.
- Methanol [extracellular space] <-> Methanol [periplasm]. Methanol transport via diffusion (extracellular to periplasm), encoded by WP_006787889.1 or WP_050984824.1 or WP_083824681.1.
- Magnesium [extracellular space] <-> Magnesium [periplasm]. Magnesium (Mg+2) transport via diffusion (extracellular to periplasm), encoded by WP_006787889.1 or WP_050984824.1 or WP_083824681.1.
- Minocycline [extracellular space] <-> Minocycline [periplasm]. Minocycline transport via diffusion (extracellular to periplasm), encoded by WP_006787889.1.
- Mn2+ [extracellular space] <-> Mn2+ [periplasm]. Manganese (Mn+2) transport via diffusion (extracellular to periplasm), encoded by WP_006787889.1 or WP_050984824.1 or WP_083824681.1.
- Molybdate [extracellular space] <-> Molybdate [periplasm]. Molybdate transport via diffusion (extracellular to periplasm), encoded by WP_006787889.1 or WP_050984824.1 or WP_083824681.1.
- Nitrous oxide [extracellular space] <-> Nitrous oxide [periplasm]. Nitrious oxide transport via diffusion (extracellular to periplasm), encoded by WP_006787889.1.
- Nicotinate [extracellular space] <-> Nicotinate [periplasm]. Nicotinic acid transport via diffusion (extracellular to periplasm), encoded by WP_006787889.1.
- Sodium [extracellular space] <-> Sodium [periplasm]. Sodium transport via diffusion (extracellular to periplasm), encoded by WP_006787889.1 or WP_050984824.1 or WP_083824681.1.
- Ammonium [extracellular space] <-> Ammonium [periplasm]. Ammonia transport via diffusion (extracellular to periplasm), encoded by WP_006787889.1 or WP_050984824.1 or WP_083824681.1 (can also be spontaneous).
- Nickel [extracellular space] <-> Nickel [periplasm]. Nickel transport via diffusion (extracellular to periplasm), encoded by WP_006787889.1 or WP_050984824.1 or WP_083824681.1.
- NMN [extracellular space] <-> NMN [periplasm]. NMN transport via diffusion (extracellular to periplasm), encoded by WP_006787889.1.
- Nitrite [extracellular space] <-> Nitrite [periplasm]. Nitrite transport via diffusion (extracellular to periplasm), encoded by WP_006787889.1 or WP_050984824.1 or WP_083824681.1.
- Nitrate [extracellular space] <-> Nitrate [periplasm]. Nitrate transport via diffusion (extracellular to periplasm), encoded by WP_006787889.1 or WP_050984824.1 or WP_083824681.1.
- Nitric oxide [extracellular space] <-> Nitric oxide [periplasm]. Nitric oxide transport via diffusion (extracellular to periplasm), encoded by WP_006787889.1.
- O2 [extracellular space] <-> O2 [periplasm]. Oxygen transport via diffusion (extracellular to periplasm), encoded by WP_006787889.1.
- Ornithine [extracellular space] <-> Ornithine [periplasm]. Ornithine transport via diffusion (extracellular to periplasm), encoded by WP_006787889.1.
- Phenylacetaldehyde [extracellular space] <-> Phenylacetaldehyde [periplasm]. Phenethylacetaldehyde transport via diffusion (extracellular to periplasm), encoded by WP_006787889.1.
- Phosphate [extracellular space] <-> Phosphate [periplasm]. Phosphate transport via diffusion (extracellular to periplasm), encoded by WP_006787889.1 or WP_050984824.1 or WP_083824681.1.
- Propionate (n-C3:0) [extracellular space] <-> Propionate (n-C3:0) [periplasm]. Propionate transport via diffusion, encoded by WP_006787889.1 or WP_050984824.1 or WP_083824681.1.
- Phenylpropanoate [extracellular space] <-> Phenylpropanoate [periplasm]. 3-phenylpropionate transport via diffusion (extracellular to periplasm), encoded by WP_006787889.1.
- L-Prolinylglycine [extracellular space] <-> L-Prolinylglycine [periplasm]. L-Prolinylglycine transport via diffusion (extracellular to periplasm), encoded by WP_006787889.1.
- L-Proline [extracellular space] <-> L-Proline [periplasm]. L-proline transport via diffusion (extracellular to periplasm), encoded by WP_006787889.1.
- Putrescine [extracellular space] <-> Putrescine [periplasm]. Putrescine transport via diffusion (extracellular to periplasm), encoded by WP_006787889.1.
- Pyruvate [extracellular space] <-> Pyruvate [periplasm]. Pyruvate transport via diffusion (extracellular to periplasm), encoded by WP_006787889.1 or WP_050984824.1 or WP_083824681.1.
- Quinate [extracellular space] <-> Quinate [periplasm]. Quinate transport via diffusion (extracellular to periplasm), encoded by WP_006787889.1.
- L-Serine [extracellular space] <-> L-Serine [periplasm]. L-serine transport via diffusion (extracellular to periplasm), encoded by WP_006787889.1.
- Sulfite [extracellular space] <-> Sulfite [periplasm]. Sulfite transport via diffusion (extracellular to periplasm), encoded by WP_006787889.1 or WP_050984824.1 or WP_083824681.1.
- Sulfate [extracellular space] <-> Sulfate [periplasm]. Sulfate transport via diffusion (extracellular to periplasm), encoded by WP_006787889.1 or WP_050984824.1 or WP_083824681.1.
- Spermidine [extracellular space] <-> Spermidine [periplasm]. Spermidine transport via diffusion (extracellular to periplasm), encoded by WP_006787889.1.
- Succinate [extracellular space] <-> Succinate [periplasm]. Succinate transport via diffusion (extracellular to periplasm), encoded by WP_006787889.1.
- Sucrose [extracellular space] <-> Sucrose [periplasm]. Sucrose transport transport via diffusion (extracellular to periplasm), encoded by WP_006787889.1.
- Sucrose [periplasm] -> Sucrose [cytosol]. Sucrose transport via permease, no gene assigned.
- Thiocyanate [extracellular space] <-> Thiocyanate [periplasm]. Thiocyanate transport via diffusion (extracellular to periplasm), encoded by WP_006787889.1.
- Thymidine [extracellular space] <-> Thymidine [periplasm]. Thymidine transport via diffusion (extracellular to periplasm), encoded by WP_006787889.1.
- L-Threonine [extracellular space] <-> L-Threonine [periplasm]. L-threonine transport via diffusion (extracellular to periplasm), encoded by WP_006787889.1.
- Trimethylamine N-oxide [extracellular space] <-> Trimethylamine N-oxide [periplasm]. Trimethylamine N-oxide transport via diffusion (extracellular to periplasm), encoded by WP_006787889.1.
- Trimethylamine [extracellular space] <-> Trimethylamine [periplasm]. Trimethylamine transport via diffusion (extracellular to periplasm), encoded by WP_006787889.1.
- Trehalose [extracellular space] <-> Trehalose [periplasm]. Trehalose transport via diffusion (extracellular to periplasm), encoded by WP_006787889.1.
- Thiosulfate [extracellular space] <-> Thiosulfate [periplasm]. Thiosulfate transport via diffusion (extracellular to periplasm), encoded by WP_006787889.1 or WP_050984824.1 or WP_083824681.1.
- Tetracycline [extracellular space] <-> Tetracycline [periplasm]. Tetracycline transport via diffusion (extracellular to periplasm), encoded by WP_006787889.1.
- Tyramine [extracellular space] <-> Tyramine [periplasm]. Tyramine transport via diffusion (extracellular to periplasm), encoded by WP_006787889.1.
- L-Tyrosine [extracellular space] <-> L-Tyrosine [periplasm]. L-tyrosine transport via diffusion (extracellular to periplasm), encoded by WP_006787889.1.
- Urea [extracellular space] <-> Urea [periplasm]. Urea transport via diffusion (extracellular to periplasm), encoded by WP_006787889.1.
- L-Valine [extracellular space] <-> L-Valine [periplasm]. L-valine transport via diffusion (extracellular to periplasm), encoded by WP_006787889.1 or WP_050984824.1 or WP_083824681.1.
- Xanthine [extracellular space] <-> Xanthine [periplasm]. Xanthine transport via diffusion (extracellular to periplasm), encoded by WP_006787889.1.
- Xanthosine [extracellular space] <-> Xanthosine [periplasm]. Xanthosine transport via diffusion (extracellular to periplasm), encoded by WP_006787889.1.
- Zinc [extracellular space] <-> Zinc [periplasm]. Zinc (Zn+2) transport via diffusion (extracellular to periplasm), encoded by WP_006787889.1 or WP_050984824.1 or WP_083824681.1.